Coenzyme metabolism > iron-sulfur cluster assembly machinery > mitochondrial ISC system > export machinery > transport protein (ATM)
Petunia axillaris, MapMan bin assignment (PLAZA 5.0)

Identifier: 7.11.2.3.1
Parent bin: Coenzyme metabolism > iron-sulfur cluster assembly machinery > mitochondrial ISC system > export machinery

Genes assigned to this bin (1):
- Peaxi162Scf00766g00210
